EMBL GEMs Mycobacterium marinum E11: Purine and Pyrimidine Biosynthesis
Organism: Mycobacterium marinum E11
20 reactions and 24 genes.
The model file names no subsystems; reactions are grouped by the subsystem or pathway that their identifiers have in BiGG, VMH, KEGG or MetaCyc, so a group may be only a fragment of its pathway.

reaction | equation | compartment | EC | gene rule | PMID
Adenylosuccinate synthase | L-Aspartate + GTP + IMP → N6-(1,2-Dicarboxyethyl)-AMP + GDP + 2 H+ + Phosphate | cytosol | 6.3.4.4 | MMARE11_RS03150 [WP_038578738_1] | -
Adenylsuccinate lyase | N6-(1,2-Dicarboxyethyl)-AMP ⇌ AMP + Fumarate | cytosol | 4.3.2.2 | purB [WP_020730732_1] | -
Adenylosuccinate lyase | (S)-2-[5-Amino-1-(5-phospho-D-ribosyl)imidazole-4-carboxamido]succinate ⇌ 5-Amino-1-(5-Phospho-D-ribosyl)imidazole-4-carboxamide + Fumarate | cytosol | 4.3.2.2 | purB [WP_020730732_1] | -
Phosphoribosylaminoimidazolecarboxamide formyltransferase | 10-Formyltetrahydrofolate + 5-Amino-1-(5-Phospho-D-ribosyl)imidazole-4-carboxamide ⇌ 5-Formamido-1-(5-phospho-D-ribosyl)imidazole-4-carboxamide + 5,6,7,8-Tetrahydrofolate | cytosol | 2.1.2.3 | purH [WP_020729670_1] | -
IMP cyclohydrolase | H2O + IMP ⇌ 5-Formamido-1-(5-phospho-D-ribosyl)imidazole-4-carboxamide | cytosol | 3.5.4.10 | purH [WP_020729670_1] | -
Phosphoribosylglycinamide formyltransferase | 10-Formyltetrahydrofolate + N1-(5-Phospho-D-ribosyl)glycinamide ⇌ N2-Formyl-N1-(5-phospho-D-ribosyl)glycinamide + H+ + 5,6,7,8-Tetrahydrofolate | cytosol | 2.1.2.2 | purT [WP_038578744_1] or purN [WP_038580698_1] | -
Phosphoribosylformylglycinamidine synthase | ATP + N2-Formyl-N1-(5-phospho-D-ribosyl)glycinamide + L-Glutamine + H2O → ADP + 2-(Formamido)-N1-(5-phospho-D-ribosyl)acetamidine + L-Glutamate + H+ + Phosphate | cytosol | 6.3.5.3 | purQ [WP_036456712_1] and purL [WP_036456714_1] | -
Phosphoribosylaminoimidazole synthase | ATP + 2-(Formamido)-N1-(5-phospho-D-ribosyl)acetamidine → ADP + 5-amino-1-(5-phospho-D-ribosyl)imidazole + 2 H+ + Phosphate | cytosol | 6.3.3.1 | purM [WP_012396410_1] | -
Aspartate carbamoyltransferase | L-Aspartate + Carbamoyl phosphate → N-Carbamoyl-L-aspartate + H+ + Phosphate | cytosol | 2.1.3.2 | MMARE11_RS10445 [WP_020728545_1] | -
Dihydroorotase | (S)-Dihydroorotate + H2O ⇌ N-Carbamoyl-L-aspartate + H+ | cytosol | 3.5.2.3 | MMARE11_RS10450 [WP_038579439_1] or MMARE11_RS08455 [WP_099052629_1] | -
CTP synthase (glutamine) | ATP + L-Glutamine + H2O + UTP → ADP + CTP + L-Glutamate + 2 H+ + Phosphate | cytosol | 6.3.4.2 | MMARE11_RS12015 [WP_020728788_1] | -
Dihydoorotic acid dehydrogenase (quinone8) | (S)-Dihydroorotate + Ubiquinone-8 → Orotate + Ubiquinol-8 | cytosol | - | MMARE11_RS15005 [WP_050674688_1] | -
Orotate phosphoribosyltransferase | Orotidine 5'-phosphate + Diphosphate ⇌ Orotate + 5-Phospho-alpha-D-ribose 1-diphosphate | cytosol | 2.4.2.10 | pyrE [WP_015354348_1] | -
Glutamine phosphoribosyldiphosphate amidotransferase | L-Glutamine + H2O + 5-Phospho-alpha-D-ribose 1-diphosphate → L-Glutamate + Diphosphate + 5-Phospho-beta-D-ribosylamine | cytosol | 2.4.2.14 | hisH [WP_012394145_1] or purF [WP_015357281_1] | -
Phosphoribosylglycinamide synthase | ATP + Glycine + 5-Phospho-beta-D-ribosylamine ⇌ ADP + N1-(5-Phospho-D-ribosyl)glycinamide + H+ + Phosphate | cytosol | 6.3.4.13 | purD [WP_020730725_1] | -
Dihydroorotic acid (menaquinone-8) | (S)-Dihydroorotate + Menaquinone 8 → Menaquinol 8 + Orotate | cytosol | - | MMARE11_RS15005 [WP_050674688_1] | -
IMP dehydrogenase | H2O + IMP + Nicotinamide adenine dinucleotide → H+ + Nicotinamide adenine dinucleotide - reduced + Xanthosine 5'-phosphate | cytosol | 1.1.1.205 | MMARE11_RS17955 [WP_012395338_1] or (MMARE11_RS05440 [WP_012393022_1] and MMARE11_RS13000 [WP_036455661_1] and guaB [WP_036457474_1]) | -
GMP synthase | ATP + L-Glutamine + H2O + Xanthosine 5'-phosphate → AMP + L-Glutamate + GMP + 2 H+ + Diphosphate | cytosol | 6.3.5.2 | guaA [WP_020727355_1] | -
Orotidine-5'-phosphate decarboxylase | H+ + Orotidine 5'-phosphate → CO2 + UMP | cytosol | 4.1.1.23 | pyrF [WP_020728549_1] | -
Phosphoribosylaminoimidazolesuccinocarboxamide synthase | 5-amino-1-(5-phospho-D-ribosyl)imidazole-4-carboxylate + L-Aspartate + ATP → (S)-2-[5-Amino-1-(5-phospho-D-ribosyl)imidazole-4-carboxamido]succinate + ADP + H+ + Phosphate | cytosol | 6.3.2.6 | MMARE11_RS23395 [WP_020730737_1] | -